Organism: Corynebacterium suranareeae. Proteins placed by automatic annotation (unreviewed entries).

Member: thymidylate synthase (EC 2.1.1.45). Genes: thyA (N24_0975, A0A160PMY6)
  dUMP + (6R)-5,10-methylene-5,6,7,8-tetrahydrofolate = 7,8-dihydrofolate + dTMP [RHEA:12104]
Member: thymidylate synthase (FAD) (EC 2.1.1.148). Genes: thyX (N24_2043, A0A160PRT6)
  dUMP + (6R)-5,10-methylene-5,6,7,8-tetrahydrofolate + NADPH + H(+) = dTMP + (6S)-5,6,7,8-tetrahydrofolate + NADP(+) [RHEA:29043]

Pathway: dTTP biosynthesis (pyrimidine metabolism) in Corynebacterium suranareeae.
